MapMan bin: Phytohormone action > auxin > perception and signal transduction > signal mediator (ARF7/ARF19)
Species: Cucumis sativus L.
Database: MapMan bin assignment (PLAZA 5.0)
Identifier: 11.2.2.4
Parent bin: Phytohormone action > auxin > perception and signal transduction

Genes assigned to this bin (2):
- CsaV3_2G009030
- CsaV3_2G001050
